Organism: Aspergillus brasiliensis CBS 101740. Proteins placed by automatic annotation (unreviewed entries).

Sub-pathway: phosphatidylethanolamine from CDP-diacylglycerol
Step 1 of 2: CDP-diacylglycerol--serine O-phosphatidyltransferase (EC 2.7.8.8). Genes: ASPBRDRAFT_39743 (A0A1L9US81)
  a CDP-1,2-diacyl-sn-glycerol + L-serine = a 1,2-diacyl-sn-glycero-3-phospho-L-serine + CMP + H(+) [RHEA:16913]
Step 2 of 2: phosphatidylserine decarboxylase (EC 4.1.1.65). Genes: PSD2 (ASPBRDRAFT_131566, A0A1L9UD23), PSD1 (ASPBRDRAFT_440103, A0A1L9UR16)
  a 1,2-diacyl-sn-glycero-3-phospho-L-serine + H(+) = a 1,2-diacyl-sn-glycero-3-phosphoethanolamine + CO2 [RHEA:20828]

Not placed at a step:
Other members. Genes: ASPBRDRAFT_46668 (A0A1L9U9U3), ASPBRDRAFT_196981 (A0A1L9UIK5)

Pathway: phosphatidylethanolamine biosynthesis (phospholipid metabolism) in Aspergillus brasiliensis CBS 101740.
